Lysine biosynthesis in Methanohalophilus mahii DSM 5219

Genome GCF_000025865.1 (Euryarchaeota); 6 of 12 orthologous groups present.

- MetL1, Aspartate kinase (COG0527; EC 2.7.2.4): MMAH_RS01090 (WP_048902062.1, 464 aa)
  L-aspartate + ATP = 4-phospho-L-aspartate + ADP
- Asd, Aspartate-semialdehyde dehydrogenase (COG0136; EC 1.2.1.11): MMAH_RS05865 (WP_013037620.1, 333 aa)
  L-aspartate 4-semialdehyde + phosphate + NADP(+) = 4-phospho-L-aspartate + NADPH + H(+)
- DapA, 4-hydroxy-tetrahydrodipicolinate synthase (COG0329; EC 4.3.3.7): MMAH_RS06080 (WP_013037664.1, 291 aa)
  L-aspartate 4-semialdehyde + pyruvate = (2S,4S)-4-hydroxy-2,3,4,5-tetrahydrodipicolinate + H2O + H(+)
- DapB, 4-hydroxy-tetrahydrodipicolinate reductase (COG0289; EC 1.17.1.8): MMAH_RS06085 (WP_013037665.1, 263 aa)
  (1) (S)-2,3,4,5-tetrahydrodipicolinate + NAD(+) + H2O = (2S,4S)-4-hydroxy-2,3,4,5-tetrahydrodipicolinate + NADH + H(+). (2) (S)-2,3,4,5-tetrahydrodipicolinate + NADP(+) + H2O = (2S,4S)-4-hydroxy-2,3,4,5-tetrahydrodipicolinate + NADPH + H(+)
- LysA, Diaminopimelate decarboxylase (COG0019; EC 4.1.1.20): MMAH_RS04500 (WP_013037358.1, 420 aa), MMAH_RS09435 (WP_013038326.1, 347 aa)
  meso-2,6-diaminopimelate + H(+) = L-lysine + CO2
- LysX, LysW-2-aminoadipate ligase (COG0189; EC 6.3.2.43): MMAH_RS05495 (WP_013037547.1, 301 aa), MMAH_RS07875 (WP_013038019.1, 301 aa)
  [amino-group carrier protein]-C-terminal-L-glutamate + L-2-aminoadipate + ATP = [amino-group carrier protein]-C-terminal-N-(1,4-dicarboxybutan-1-yl)-L-glutamine + ADP + phosphate + H(+)
Not found in this genome: DapD (COG2171), AbgB (COG1473), DapF (COG0253), ARO8 (COG1167), Lys2b (COG3320), Saccharopine reductase (COG1748)
